Organism: Oryza alta
Source: MapMan bin assignment (PLAZA 5.0)

Genes assigned to this bin (2):
- GWHGAZTO044729
- GWHGAZTO092244

MapMan bin: Coenzyme metabolism > tetrahydrofolate metabolism > tetrahydrofolate (THF) interconversions > 5-formyl-THF cycloligase
Identifier: 7.5.7.5
Parent bin: Coenzyme metabolism > tetrahydrofolate metabolism > tetrahydrofolate (THF) interconversions
